Organism: Pisum sativum

Inferred computationally, by protein orthology, from the curated rice pathway; names of forms and residue numbers follow that pathway's proteins.

Steps (the source gives no order; links and order are inferred where one step's product is used by another):

Step 1: beta-carotene [plastid stroma]->9-cis-beta-carotene [plastid stroma]
beta-carotene -> 9-cis-beta-carotene
Compartment: plastid stroma
Catalyst: Psat6g058200, cis-trans isomerase activity (EC 5.2)
Next: step 2

Step 2: 9-cis-beta-carotene [plastid stroma]->9-cis-10'-apo-beta-carotenal [plastid stroma]
9-cis-beta-carotene + O2 -> 9-cis-10'-apo-beta-carotenal + beta-ionone
Compartment: plastid stroma
Catalyst: Psat3g158440, oxidoreductase activity, acting on single donors with incorporation of molecular oxygen, incorporation of two atoms of oxygen (EC 1.13.11)
Next: step 3

Step 3: 9-cis-10'-apo-beta-carotenal [plastid stroma]->(2E,4E,6E)-7-hydroxy-4-methylhepta-2,4,6-trienal [plastid stroma]
9-cis-10'-apo-beta-carotenal + 2 O2 -> (2E,4E,6E)-7-hydroxy-4-methylhepta-2,4,6-trienal + carlactone
Compartment: plastid stroma
Catalyst: Psat0s1928g0120, oxidoreductase activity, acting on single donors with incorporation of molecular oxygen, incorporation of two atoms of oxygen (EC 1.13.11)

Step 4: carlactone [cytosol]->strigolactone [cytosol]
carlactone -> strigolactone
Compartment: cytosol
Catalyst: Homologues of MAX1-like (LOC_Os02g12890), oxidoreductase activity, acting on paired donors, with incorporation or reduction of molecular oxygen, NAD(P)H as one donor, and incorporation of one atom of oxygen (EC 1.14.13)
Where:
  Homologues of MAX1-like (LOC_Os02g12890) = any of Psat5g036240, Psat5g036360, Psat6g021360

Participating genes (6): Psat0s1928g0120, Psat3g158440, Psat5g036240, Psat5g036360, Psat6g021360, Psat6g058200

Pathway: Strigolactone biosynthesis
Plant Reactome R-PSA-5367729; GO: strigolactone biosynthetic process (GO:1901601)

Parent pathway: Hormone signaling, transport, and metabolism; Strigolactone signaling